Organism: Cajanus Cajan
Source: PigeonpeaCyc enzyme list, placed on PMN pathways by enzyme name (computationally predicted pathway/genome database)

Reactions in order:
1. violaxanthin => trans-neoxanthin (EC 5.3.99.9)
   enzyme: neoxanthin synthase, encoded by CAJAN_14472.1, CAJAN_22208.1
2. trans-neoxanthin => 9'-cis-neoxanthin (EC 5.2.1)
   no enzyme is linked to this step in the database
3. 9'-cis-neoxanthin + dioxygen => 2-cis,4-trans-xanthoxin + (3S,5R,6R)-3,5-dihydroxy-6,7-didehydro-5,6-dihydro-12'-apo-β-caroten-12'-al (EC 1.13.11.51)
   enzyme: 9-cis-epoxycarotenoid dioxygenase, encoded by CAJAN_11053.1, CAJAN_11054.1, CAJAN_40498.1, CAJAN_13995.1, CAJAN_40785.1
4. 2-cis,4-trans-xanthoxin + NAD+ => (+)-cis-abscisic aldehyde + NADH + H+ (EC 1.1.1.288)
   enzyme: xanthoxin dehydrogenase, encoded by CAJAN_20134.1, CAJAN_17610.1, CAJAN_29950.1, CAJAN_34098.1, CAJAN_36954.1, CAJAN_02686.1
5. (+)-cis-abscisic aldehyde + H2O + dioxygen => H+ + 2-cis-abscisate + hydrogen peroxide (EC 1.2.3.14)
   no enzyme is linked to this step in the database

Genes (13): CAJAN_14472.1, CAJAN_22208.1, CAJAN_11053.1, CAJAN_11054.1, CAJAN_40498.1, CAJAN_13995.1, CAJAN_40785.1, CAJAN_20134.1, CAJAN_17610.1, CAJAN_29950.1, CAJAN_34098.1, CAJAN_36954.1, CAJAN_02686.1

This is the pathway abscisic acid biosynthesis

Identifier: PWY-695
Synonyms: ABA synthesis
Pathway class: Abscisic Acid Biosynthesis
Linked pathways: 2-cis-abscisate -> abscisic acid degradation to phaseic acid -> abscisic acid degradation by glucosylation
Expected taxonomic range: Embryophyta
Evidence in the reference record: experimental
References: PMID 15862093, 12692318

Summary (from the reference record of this pathway):
Abscisic acid was initially thought to induce abscission of leaves. Now, however, abscission is known to be regulated by ethylene. Accumulation of ABA during seed development has been associated with maturation of the seed, development of desiccation tolerance and suppression of vivipary. Rapid increases of ABA has also been linked to water stress-induced closure of stomata. (Buchanan et al, Biochemistry and Molecular Biology of Plants).
